Isopentenyl diphosphate biosynthesis via DXP pathway in Clostridium vincentii

Class: Isoprenoid biosynthesis. Proteins placed by automatic annotation (unreviewed entries).

Sub-pathway: isopentenyl diphosphate from 1-deoxy-D-xylulose 5-phosphate
Step 1 of 6: 1-deoxy-D-xylulose-5-phosphate reductoisomerase (EC 1.1.1.267). Genes: dxr (CLVI_04950, A0A2T0BK16)
  2-C-methyl-D-erythritol 4-phosphate + NADP(+) = 1-deoxy-D-xylulose 5-phosphate + NADPH + H(+) [RHEA:13717]
Step 2 of 6: 2-C-methyl-D-erythritol 4-phosphate cytidylyltransferase (EC 2.7.7.60). Genes: ispD1 (CLVI_29110, A0A2T0BAJ8)
  2-C-methyl-D-erythritol 4-phosphate + CTP + H(+) = 4-CDP-2-C-methyl-D-erythritol + diphosphate [RHEA:13429]
Step 3 of 6: 4-(cytidine 5'-diphospho)-2-C-methyl-D-erythritol kinase (EC 2.7.1.148). Genes: ispE (CLVI_12140, A0A2T0BH87)
  4-CDP-2-C-methyl-D-erythritol + ATP = 4-CDP-2-C-methyl-D-erythritol 2-phosphate + ADP + H(+) [RHEA:18437]
Step 4 of 6: 2-C-methyl-D-erythritol 2,4-cyclodiphosphate synthase (EC 4.6.1.12). Genes: ispF (CLVI_15100, A0A2T0BFN3)
  4-CDP-2-C-methyl-D-erythritol 2-phosphate = 2-C-methyl-D-erythritol 2,4-cyclic diphosphate + CMP [RHEA:23864]
Step 5 of 6: (E)-4-hydroxy-3-methylbut-2-enyl-diphosphate synthase (flavodoxin) (EC 1.17.7.3). Genes: ispG (CLVI_04970, A0A2T0BK00)
  (2E)-4-hydroxy-3-methylbut-2-enyl diphosphate + oxidized [flavodoxin] + H2O + 2 H(+) = 2-C-methyl-D-erythritol 2,4-cyclic diphosphate + reduced [flavodoxin] [RHEA:43604]
Step 6 of 6: 4-hydroxy-3-methylbut-2-enyl diphosphate reductase (EC 1.17.7.4). Genes: rpsA_3 (CLVI_25670, A0A2T0BBR9)
  dimethylallyl diphosphate + 2 oxidized [2Fe-2S]-[ferredoxin] + H2O = (2E)-4-hydroxy-3-methylbut-2-enyl diphosphate + 2 reduced [2Fe-2S]-[ferredoxin] + 2 H(+) [RHEA:24825]
  isopentenyl diphosphate + 2 oxidized [2Fe-2S]-[ferredoxin] + H2O = (2E)-4-hydroxy-3-methylbut-2-enyl diphosphate + 2 reduced [2Fe-2S]-[ferredoxin] + 2 H(+) [RHEA:24488]
